Type III secretion system in Ktedonobacterales bacterium

Genome GCA_030167145.1 (Chloroflexota); 1 of 37 orthologous groups present.

- MltE, Lytic murein transglycosylase or regulatory protein (may contain LysM/invasin domain), includes type III secretion system proteins IagB/IpgF/YsaH (COG0741): OJF49_001779 (WIG59032.1, 311 aa)
Not found in this genome: FlgN (COG3418), LcrH (COG6021), LcrQ (COG6030), SctA (COG6009), SctB (COG6010), SctD (COG6011), SctE (COG5613), SctF (COG6012), SctG (COG3126), SctI (COG6013), SctJ (COG4669), SctK (COG6014), SctL (COG1317), SctN (COG1157), SctO (COG6015), SctP (COG6016), SctQ (COG1886), SctR (COG4790), SctS (COG4794), SctT (COG4791), SctU (COG4792), SctV (COG4789), SctW (COG6017), SycN (COG6023), TyeA (COG6024), YlqH (COG2257), YopE (COG6025), YopH (COG5599), YopM (COG4886), YopP (COG6026), YopR (COG6028), YopT (COG6029), YscB (COG6020), YscE (COG6019), YscG (COG6018), YscX (COG6022)
